Mesodermal commitment pathway
Organism: Equus caballus. WikiPathways WP2857.
This pathway was inferred from Homo sapiens pathway WP2857.gpml (WP2857_r137825) with a 94.0% conversion rate.
Classified as: regulatory pathway

Model depicting mesodermal specification based on the literature and highly enriched gene expression profiles via comparison across dozens of independent induced and embryonic pluripotent stem cell lines, following differentiation to multiple lineages (ectoderm, mesoderm, endoderm, embryoid body). The underlying genomic data can be obtained from www.synapse.org.

Proteins on this pathway have targeted assays available via the CPTAC Assay Portal.

Developed using Gene Ontology mesoderm process associated genes and interactions from the software NetPerspective (AltAnalyze). A preliminary layout was obtained using the exported SIF file in Cytoscape's Cerebral plugin.

How the pathway is wired (the order is not curated; it follows the arrows of the diagram):
1. INHBA -- WNT3A
2. INHBA leads to BMP4
3. INHBA inhibits NODAL
4. INHBA leads to ACVR2A
5. INHBA leads to ACVR2B
6. INHBA leads to ACVR1
7. WNT3A leads to DKK1
8. DKK1 leads to WNT3
9. WNT3 leads to DKK1
10. WNT3 leads to (FZD4, FZD5, FZD8)
11. (FZD4, FZD5, FZD8) leads to T (dashed line; PMID 10617567)
12. WNT3 needs T
13. (ZIC2, TRIM28, MEIS1, ADAM19, FOXA2, MSGN1, FGF8, AXIN2) needs T (PMID 10617567)
14. (ZIC2, TRIM28, MEIS1, ADAM19, FOXA2, MSGN1, FGF8, AXIN2) leads to Mesoderm Specification
15. BMP4 leads to BMPR1A
16. BMP4 leads to BMPR2
17. BMP4 -- SMAD1
18. BMPR1A leads to BMPR2
19. BMPR1A leads to ACVR1
20. BMPR1A leads to SMAD1
21. BMPR2 leads to BMP4
22. BMPR2 leads to BMPR1A
23. BMPR2 -- ACVR1
24. BMPR2 leads to SMAD1
25. ACVR1 -- ACVR2A
26. ACVR1 leads to BMPR1A
27. ACVR1 -- BMPR2
28. ACVR1 -- SMAD3
29. ACVR1 leads to SMAD1
30. ACVR1 leads to SMAD2
31. ACVR2A -- ACVR1
32. SMAD3 leads to BMP7
33. SMAD3 -- EPB41L5
34. SMAD3 -- YAP1
35. SMAD3 leads to SMAD1
36. SMAD3 leads to AXIN1
37. SMAD3 leads to SMAD2
38. SMAD3 -- SMAD4
39. SMAD3 leads to SNAI1
40. BMP7 leads to ACVR2A
41. BMP7 leads to BMPR1A
42. BMP7 leads to BMPR2
43. BMP7 -- ACVR2B
44. BMP7 leads to ACVR1
45. BMP7 -- SMAD1
46. ACVR2B -- SMAD2
47. SMAD2 -> NODAL (transcription/translation)
48. SMAD2 -- PRKAR1A
49. SMAD2 -- SMAD3
50. SMAD2 -- EPB41L5
51. SMAD2 -- YAP1
52. SMAD2 -- SMAD1
53. SMAD2 leads to FOXH1
54. SMAD2 leads to LEF1
55. SMAD2 leads to NANOG
56. NODAL leads to ACVR2A
57. NODAL leads to ACVR2B
58. NODAL -- SMAD2
59. PRKAR1A leads to PRKACA
60. PRKACA leads to RPL38
61. PRKACA leads to PRKAR1A
62. PRKACA leads to HAND1
63. YAP1 -- TEAD1
64. YAP1 -- SMAD2
65. TEAD1 -- YAP1
66. TEAD1 -- SRF
67. SRF leads to HMGA2
68. HMGA2 -- SMAD1
69. SMAD1 leads to SMAD3
70. SMAD1 -- YAP1
71. SMAD1 -- SMAD2
72. SMAD1 -- SMAD4
73. SMAD4 -- SMAD3
74. SMAD4 -- SMAD1
75. SMAD4 -- SMAD2
76. SMAD4 -- SNAI1
77. SMAD4 leads to LEF1
78. SMAD4 leads to TCF7L1
79. LEF1 -- SMAD3
80. LEF1 leads to NANOG
81. NANOG -> NODAL (transcription/translation)
82. NANOG -> EOMES (transcription/translation)
83. NANOG leads to GDF3
84. NANOG leads to TBX3
85. TBX3 -> KLF4 (transcription/translation)
86. KLF4 -- SMAD3
87. KLF4 -- SMAD2
88. KLF4 leads to SRF
89. TCF7L1 -> SNAI1 (transcription/translation)
90. TCF7L1 -> NANOG (transcription/translation)
91. FOXH1 -> NODAL (transcription/translation)
92. FOXH1 -- SMAD3
93. FOXH1 leads to SMAD2
94. FOXH1 -- SMAD4
95. AXIN1 -- SMAD3
96. AXIN1 -- HTT
97. HTT leads to SETD2
98. SETD2 -- SMAD3
99. SETD2 leads to HTT
100. NOG inhibits AMH
101. NOG leads to BMP4
102. NOG inhibits BMP7
103. AMH leads to BMPR2
104. TWSG1 leads to CHRD
105. TWSG1 leads to BMP4
106. TWSG1 leads to BMP7
107. CHRD inhibits AMH
108. CHRD leads to BMP4
109. CHRD inhibits BMP7
110. FGFR1 -- JAK2
111. FGFR1 leads to SNAI1
112. eca-mir-125b (MIR125B) inhibits (POU5F1, NANOG) (dashed line; PMID 22545159)
113. (MIR200A, MIR141-5p) inhibits MIR200A and MIR141 Targets (Induced in Endoderm) (KLF5, PAX6, ARID5B, HNF4A, GATA6, FOXC1, FOXA1, PITX2, FOXA2, RARB, BHLHE40, GATA3, SOX17)
114. MIR653 inhibits MIR653 Targets (Induced in Stem Cells) (PLCH1, WDFY2, SESN1, DDAH1, PBX1, PARP8, HPRT1, TCF4, ACACA, TRERF1)
115. MIR653 inhibits MIR653 Targets (Induced in Ectoderm) (WDFY2, PARP8, RGS10, CUL4B, SESN1, SCHIP1, PLCH1, TRIM5 (LOC100069440), CEP250, PBX1, SLC2A12, EMSY, ATP8B2, HPRT1, VAV3, TCF4)
116. eca-mir-372 (MIR372) inhibits MIR372 Targets (Induced in Stem Cells) (WDCP, CSRP2, CCND1, CCDC6, ASCC3, CCDC88A, ARL4A, C6orf201)
117. eca-mir-372 (MIR372) inhibits MIR372 Targets (Induced in Ectoderm) (ATP8B2, CEP250, EMSY, C23H9orf72 (C9orf72), CSRP2, ARL4A, CCND1)
118. MIR373 inhibits MIR373 Targets (Induced in Ectoderm) (ZNF462, ELP4, PHF6, TOX3, EMSY)
119. MIR373 inhibits MIR373 Targets (Induced in Stem Cells)
120. TEAD2 -- YAP1
121. LATS1 leads to YAP1
122. MACF1 -- AXIN1
123. PPP2CA -- AXIN1
124. MIR375 inhibits MIR375 Targets (Induced in Ectoderm) (PIAS1, NLK, BCORL1, DIP2A, AHDC1, CRTC1, ELK4, PBX3, ZFHX4)
125. MIR375 inhibits MIR375 Targets (Induced in Stem Cells) (UBR5, SOX21, C1QBP, ZIC3, TRIM71, DNMT3B, WDHD1, JARID2, CTBP2, MTF2, ZIC5, AEBP2, NCAPG2, ZNF281, GRHL2, TET1)
126. eca-mir-302c (MIR302C) inhibits (LEFTY1 (LEFTY2), LEFTY2) (PMID 21266536)
127. (LEFTY1 (LEFTY2), LEFTY2) inhibits NODAL
128. EXT1 -- EXT2
129. (EXT1, EXT2) leads to Mesoderm Specification
130. SMAD6 inhibits TBX6 (PMID 19561075)
131. TBX6 leads to DLL1
132. TBX6 leads to HES7 (PMID 11260262)
133. TBX6 inhibits SOX2 (PMID 21331042)
134. DLL1 leads to Mesoderm Specification (PMID 15986483)
135. HES7 inhibits Ectoderm Specification
136. SOX2 leads to Ectoderm Specification
137. FOXC1 leads to TBX1
138. TBX1 inhibits SMAD1
139. (LEFTY1 (LEFTY2), LEFTY2) needs SOX2
140. (LEFTY1 (LEFTY2), LEFTY2) needs NFE2L2
141. FOXC2 leads to TBX1
142. KDM6A -- SRF
143. MIXL1 leads to Mesoderm Specification

Members (150): PIAS1, NLK, BCORL1, DIP2A, AHDC1, CRTC1, ELK4, PBX3, ZFHX4, PLCH1, WDFY2, WDCP, PRKACA, EOMES, NOG, GDF3, RARG, PARP8, TEAD2, NODAL, GRHL2, HES7, SMAD1, SESN1, RGS10, SMAD3, FOXC1, KLF5, JAK2, ZIC2, CSRP2, CUL4B, SMAD4, DLL1, YAP1, EXT1, DDAH1, TRIM28, ATP8B2, CCND1, PAX6, ASCC3, ZNF462, NABP2, MEIS1, BMP4, MIR302C, HTT, TEAD1, BMPR2, CEP250, EMSY, MACF1, PBX1, MIR125B, ARID5B, TBX6, CCDC6, ELP4, ACVR2A, SCHIP1, HNF4A, ADAM19, C9orf72, TBX3, GATA6, LOC100069440, SMAD6, WNT3A, TCF7L1, PHF6, FGFR1, LATS1, TBX1, CCDC88A, KDM6A, AXIN1, HPRT1, ARL4A, EPB41L5, MBTD1, BMP7, ACVR2B, NANOG, FOXA1, TCF4, SNAI1, FOXA2, TOX3, POU5F1, MIXL1, RPL38, SLC2A12, FOXH1, PITX2, CHRD, FOXC2, WNT3, ACACA, KLF4, SETD2, BMPR1A, TOX, INHBA, TRERF1, SOX2, MSGN1, LEF1, PRKAR1A, MIR200A, HMGA2, SRF, TWSG1, HAND1, PPP2CA, ACVR1, SMAD2, DKK1, EXT2, RARB, LEFTY2, BHLHE40, VAV3, AMH, GATA3, MIR653, MIR372, SOX17, FZD4, FZD5, FZD8, FGF8, AXIN2, NFE2L2, MIR375, UBR5, SOX21, C1QBP, ZIC3, TRIM71, DNMT3B, WDHD1, JARID2, CTBP2, MTF2, ZIC5, AEBP2, NCAPG2, ZNF281, TET1

Diagram labels: Nucleus
References:
- White PH et al. (2005) Dll1 is a downstream target of Tbx6 in the paraxial mesoderm. Genesis. PMID 15986483
- Takemoto T et al. (2011) Tbx6-dependent Sox2 regulation determines neural or mesodermal fate in axial stem cells. Nature. PMID 21331042
- Yamaguchi TP et al. (1999) T (Brachyury) is a direct target of Wnt3a during paraxial mesoderm specification. Genes Dev. PMID 10617567
- Barroso-delJesus A et al. (2011) The Nodal inhibitor Lefty is negatively modulated by the microRNA miR-302 in embryonic stem cells. FASEB J. PMID 21266536
- Wong SS et al. (2012) miR-125b promotes early germ layer specification through Lin28/let-7d and preferential differentiation of mesoderm in embryonic stem cells. PLoS One. PMID 22545159
- Bessho Y et al. (2001) Hes7: a bHLH-type repressor gene regulated by Notch and expressed in the presomitic mesoderm. Genes Cells. PMID 11260262
- Chen YL et al. (2009) Smad6 inhibits the transcriptional activity of Tbx6 by mediating its degradation. J Biol Chem. PMID 19561075